Organism: Flavobacterium kingsejongi. Proteins placed by automatic annotation (unreviewed entries).

Sub-pathway: menaquinol from 1,4-dihydroxy-2-naphthoate
Step 1 of 2: 1,4-dihydroxy-2-naphthoate polyprenyltransferase (EC 2.5.1.74). Genes: menA (FK004_11110, A0A2S1LQ03)
  an all-trans-polyprenyl diphosphate + 1,4-dihydroxy-2-naphthoate + H(+) = a 2-demethylmenaquinol + CO2 + diphosphate [RHEA:26478]
Step 2 of 2: demethylmenaquinone methyltransferase (EC 2.1.1.163). Genes: menG (FK004_07790, A0A2S1LN94)
  a 2-demethylmenaquinol + S-adenosyl-L-methionine = a menaquinol + S-adenosyl-L-homocysteine + H(+) [RHEA:42640]

Not placed at a step:
Member: 2-succinyl-5-enolpyruvyl-6-hydroxy-3-cyclohexene-1-carboxylic-acid synthase (EC 2.2.1.9). Genes: menD (FK004_17130, A0A2S1LT29)
  isochorismate + 2-oxoglutarate + H(+) = 5-enolpyruvoyl-6-hydroxy-2-succinyl-cyclohex-3-ene-1-carboxylate + CO2 [RHEA:25593]
Member: 1,4-dihydroxy-2-naphthoyl-CoA synthase (EC 4.1.3.36). Genes: menB (FK004_11095, A0A2S1LU89)
  2-succinylbenzoyl-CoA + H(+) = 1,4-dihydroxy-2-naphthoyl-CoA + H2O [RHEA:26562]

Pathway: menaquinone biosynthesis (quinol/quinone metabolism) in Flavobacterium kingsejongi.
